AGORA2 Clostridium baratii ERR1022470: Valine, leucine, and isoleucine metabolism
Organism: Clostridium baratii ERR1022470
22 reactions and 11 genes.

1. (R)-2,3-Dihydroxy-3-methylpentanoate:NADP+ oxidoreductase, EC 1.1.1.86
   (R)-2,3-Dihydroxy-3-methylpentanoate + NADP+ ⇌ (R)-3-Hydroxy-3-methyl-2-oxopentanoate + H+ + NADPH  (cytosol)
   Genes: ERR1022470.contigs.RAST.CDS.1662

2. (S)-2-Aceto-2-hydroxybutanoate isomerase, EC 1.1.1.86, 5.4.99.3
   (S)-2-Aceto-2-hydroxybutanoate ⇌ (R)-3-Hydroxy-3-methyl-2-oxopentanoate  (cytosol)
   Genes: ERR1022470.contigs.RAST.CDS.1662

3. acyl-CoA dehydrogenase (Isobutiryl-CoA), EC 1.3.8.1
   2 isobutyryl-CoA(4-) + O2 → 2 2-Methylprop-2-enoyl-CoA + 2 H2O  (cytosol)
   Genes: ERR1022470.contigs.RAST.CDS.1617

4. dihydroxy-acid dehydratase (2,3-dihydroxy-3-methylbutanoate), EC 4.2.1.9
   (R)-2,3-Dihydroxy-3-methylbutanoate → 3-methyl-2-oxobutanoate + H2O  (cytosol)
   Genes: ERR1022470.contigs.RAST.CDS.1664

5. 3-methyl-2-oxobutanoate synthase, EC 2.3.3.13, 4.1.3.12
   3-Carboxy-3-hydroxy-4-methylpentanoate + CoA + H+ ⇌ 3-methyl-2-oxobutanoate + Acetyl-CoA + H2O  (cytosol)
   Genes: ERR1022470.contigs.RAST.CDS.2998

6. Valine Transaminase, EC 2.6.1.42, 2.6.1.6
   2-Oxoglutarate + L-valine ⇌ 3-methyl-2-oxobutanoate + L-glutamate  (cytosol)
   Genes: ERR1022470.contigs.RAST.CDS.2705

7. Isoleucine Transaminase, EC 2.6.1.42
   2-Oxoglutarate + L-isoleucine ⇌ 3-methyl-2-oxopentanoate + L-glutamate  (cytosol)
   Genes: ERR1022470.contigs.RAST.CDS.2705

8. 2-oxoisovalerate dehydrogenase (acylating; 3-methyl-2-oxopentanoate), EC 1.2.1.25
   3-methyl-2-oxopentanoate + CoA + NAD+ → 2-methylbutanoyl-CoA(4-) + CO2 + NADH  (cytosol)

9. (S)-2-methylbutanoyl-CoA:oxygen 2,3-oxidoreductase, EC 1.3.8.1
   2 2-methylbutanoyl-CoA(4-) + O2 → 2 2-methylcrotonoyl-CoA(4-) + 2 H2O  (cytosol)
   Genes: ERR1022470.contigs.RAST.CDS.1617

10. Leucine Transaminase, EC 2.6.1.42, 2.6.1.6, 2.6.1.67
   2-Oxoglutarate + L-leucine ⇌ 4-methyl-2-oxopentanoate + L-glutamate  (cytosol)
   Genes: ERR1022470.contigs.RAST.CDS.2705

11. 2-oxoisovalerate dehydrogenase (acylating; 4-methyl-2-oxopentaoate), EC 1.2.1.25
   4-methyl-2-oxopentanoate + CoA + NAD+ ⇌ CO2 + Isovaleryl-CoA + NADH  (cytosol)

12. Dihydroxy-acid dehydratase (2,3-dihydroxy-3-methylpentanoate), EC 4.2.1.9
   (R)-2,3-Dihydroxy-3-methylpentanoate → 3-methyl-2-oxopentanoate + H2O  (cytosol)
   Genes: ERR1022470.contigs.RAST.CDS.1664

13. 3-isopropylmalate dehydrogenase (EC 1.1.1.85)
   3-Carboxy-2-hydroxy-4-methylpentanoate + NAD+ ⇌ 3-Carboxy-4-methyl-2-oxopentanoate + H+ + NADH  (cytosol)
   Genes: ERR1022470.contigs.RAST.CDS.1665

14. 3-isopropylmalate dehydratase, EC 4.2.1.33
   3-Carboxy-2-hydroxy-4-methylpentanoate ⇌ 2-Isopropylmaleate + H2O  (cytosol)
   Genes: ERR1022470.contigs.RAST.CDS.1666 or ERR1022470.contigs.RAST.CDS.1667 or (ERR1022470.contigs.RAST.CDS.1667 and ERR1022470.contigs.RAST.CDS.1666)

15. 2-isopropylmalate hydratase, EC 4.2.1.33
   2-Isopropylmaleate + H2O ⇌ 3-Carboxy-3-hydroxy-4-methylpentanoate  (cytosol)
   Genes: ERR1022470.contigs.RAST.CDS.1666 or ERR1022470.contigs.RAST.CDS.1667 or (ERR1022470.contigs.RAST.CDS.1666 and ERR1022470.contigs.RAST.CDS.1667)

16. ketol-acid reductoisomerase (2,3-dihydroxy-3-methylbutanoate), EC 1.1.1.86
   (R)-2,3-Dihydroxy-3-methylbutanoate + NADP+ ⇌ (S)-2-Acetolactate + H+ + NADPH  (cytosol)
   Genes: ERR1022470.contigs.RAST.CDS.1662

17. 2-Acetolactate pyruvate-lyase (carboxylating), EC 2.2.1.6
   (S)-2-Acetolactate + Thiamine diphosphate ⇌ Hydroxy ethyl Thiamin diphosphate + Pyruvate  (cytosol)
   Genes: ERR1022470.contigs.RAST.CDS.1669 and ERR1022470.contigs.RAST.CDS.1663

18. (S)-2-Aceto-2-hydroxybutanoate pyruvate-lyase (carboxylating), EC 2.2.1.6
   2-Oxobutanoate + Hydroxy ethyl Thiamin diphosphate ⇌ (S)-2-Aceto-2-hydroxybutanoate + Thiamine diphosphate  (cytosol)
   Genes: ERR1022470.contigs.RAST.CDS.1669 and ERR1022470.contigs.RAST.CDS.1663

19. pyruvatethiamin diphosphate acetaldehydetransferase, EC 2.2.1.6
   H+ + Pyruvate + Thiamine diphosphate → CO2 + Hydroxy ethyl Thiamin diphosphate  (cytosol)
   Genes: ERR1022470.contigs.RAST.CDS.1663 and ERR1022470.contigs.RAST.CDS.1669

20. (S)-2-Acetolactate isomerase, EC 5.4.99.3, 1.1.1.86
   (S)-2-Acetolactate ⇌ 2-Oxo-3-hydroxyisovalerate  (cytosol)
   Genes: ERR1022470.contigs.RAST.CDS.1662

21. ketol-acid reductoisomerase (2,3-dihydroxy-3-methylbutanoate), EC 1.1.1.86
   (R)-2,3-Dihydroxy-3-methylbutanoate + NADP+ ⇌ 2-Oxo-3-hydroxyisovalerate + H+ + NADPH  (cytosol)
   Genes: ERR1022470.contigs.RAST.CDS.1662

22. 2-Methylacetyl-CoA thiolase, EC 2.3.1.16
   2-methylacetoacetyl-CoA(4-) + CoA → Acetyl-CoA + Propanoyl-CoA  (cytosol)
   Genes: ERR1022470.contigs.RAST.CDS.253

Genes: ERR1022470.contigs.RAST.CDS.1662, ERR1022470.contigs.RAST.CDS.2998, ERR1022470.contigs.RAST.CDS.1669, ERR1022470.contigs.RAST.CDS.1663, ERR1022470.contigs.RAST.CDS.1617, ERR1022470.contigs.RAST.CDS.1664, ERR1022470.contigs.RAST.CDS.2705, ERR1022470.contigs.RAST.CDS.1665, ERR1022470.contigs.RAST.CDS.1666, ERR1022470.contigs.RAST.CDS.1667, ERR1022470.contigs.RAST.CDS.253